MapMan bin: Protein biosynthesis > aminoacyl-tRNA synthetase activities > proline-tRNA ligase
Species: Ceratophyllum demersum
Database: MapMan bin assignment (PLAZA 5.0)
Identifier: 17.2.17
Parent bin: Protein biosynthesis > aminoacyl-tRNA synthetase activities

Genes assigned to this bin (2):
- CDE11G0932
- CDE08G1059
